# Histidine metabolism - Bacteriovorax stolpii
KEGG pathway bsto00340
Organism: Bacteriovorax stolpii (Prokaryotes > Bacteria > Bdellovibrionota > Bacteriovorax)
Genes are placed on KEGG's reference pathway by orthology. The organism may not use every step.
Class: Metabolism > Amino acid metabolism

## Histidine degradation, histidine => N-formiminoglutamate => glutamate (module M00045, complete in this genome)
1. L-Histidine => Urocanate. L-Histidine <=> Urocanate + Ammonia (R01168, EC 4.3.1.3). Catalysed by histidine ammonia-lyase: hutH (C0V70_18760).
2. Urocanate => 4-Imidazolone-5-propanoate. 4-Imidazolone-5-propanoate <=> Urocanate + H2O (R02914, EC 4.2.1.49). Catalysed by urocanate hydratase: hutU (C0V70_18765).
3. 4-Imidazolone-5-propanoate => N-Formimino-L-glutamate. 4-Imidazolone-5-propanoate + H2O <=> N-Formimino-L-glutamate (R02288, EC 3.5.2.7). Catalysed by imidazolonepropionase: C0V70_18780.
4. N-Formimino-L-glutamate => N-Formyl-L-glutamate. Reaction R02286. No gene is listed for this step.
5. N-Formyl-L-glutamate => L-Glutamate. Reaction R00525. No gene is listed for this step.
* Alternative to steps 4-5: N-Formimino-L-glutamate => L-Glutamate. N-Formimino-L-glutamate + H2O <=> L-Glutamate + Formamide (R02285, EC 3.5.3.8). Catalysed by formiminoglutamase: C0V70_07920.

## Further reactions
* 3-(Imidazol-4-yl)-2-oxopropyl phosphate <=> L-Histidinol phosphate. L-Histidinol phosphate + 2-Oxoglutarate <=> 3-(Imidazol-4-yl)-2-oxopropyl phosphate + L-Glutamate (R03243, EC 2.6.1.9). Catalysed by histidinol-phosphate aminotransferase: C0V70_17050.
* L-Glutamate + L-Cysteine => gamma-L-Glutamyl-L-cysteine. ATP + L-Glutamate + L-Cysteine <=> ADP + Orthophosphate + gamma-L-Glutamyl-L-cysteine (R00894, EC 6.3.2.2). Catalysed by glutamate---cysteine ligase: gshA (C0V70_16235).
* Imidazole-4-acetaldehyde => Imidazole-4-acetate. Imidazole-4-acetaldehyde + NAD+ + H2O <=> Imidazole-4-acetate + NADH + H+ (R04065, EC 1.2.1.3). Catalysed by aldehyde dehydrogenase (NAD+): C0V70_05530.

## Modules complete in this genome
* Histidine degradation, histidine => N-formiminoglutamate => glutamate (M00045)
